Pentose phosphate pathway in Bifidobacterium felsineum

Class: Carbohydrate degradation. Proteins placed by automatic annotation (unreviewed entries).

Sub-pathway: D-ribose 5-phosphate from D-ribulose 5-phosphate (non-oxidative stage)
Step 1 of 1: ribose-5-phosphate isomerase (EC 5.3.1.6). Genes: rpiA (CSQ86_02365, A0A2M9HM71)
  aldehydo-D-ribose 5-phosphate = D-ribulose 5-phosphate [RHEA:14657]

Sub-pathway: D-glyceraldehyde 3-phosphate and beta-D-fructose 6-phosphate from D-ribose 5-phosphate and D-xylulose 5-phosphate (non-oxidative stage)
Step 2 of 3: transaldolase (EC 2.2.1.2). Genes: tal (CSQ86_04885, A0A2M9HK99)
  D-sedoheptulose 7-phosphate + D-glyceraldehyde 3-phosphate = D-erythrose 4-phosphate + beta-D-fructose 6-phosphate [RHEA:17053]

Sub-pathway: D-ribulose 5-phosphate from D-glucose 6-phosphate (oxidative stage)
Step 1 of 3: glucose-6-phosphate dehydrogenase (NADP(+)) (EC 1.1.1.49); glucose-6-phosphate dehydrogenase [NAD(P)(+)] (EC 1.1.1.363). Genes: zwf (CSQ86_01175, A0A2M9HLL3)
  D-glucose 6-phosphate + NADP(+) = 6-phospho-D-glucono-1,5-lactone + NADPH + H(+) [RHEA:15841]
Step 2 of 3: 6-phosphogluconolactonase (EC 3.1.1.31). Genes: CSQ86_01165 (A0A2M9HLM8)
  6-phospho-D-glucono-1,5-lactone + H2O = 6-phospho-D-gluconate + H(+) [RHEA:12556]
Step 3 of 3: phosphogluconate dehydrogenase (NADP(+)-dependent, decarboxylating) (EC 1.1.1.44). Genes: CSQ86_01160 (A0A2M9HLQ5)
  6-phospho-D-gluconate + NADP(+) = D-ribulose 5-phosphate + CO2 + NADPH [RHEA:10116]
